Sme2.5_02766.1_g00005.1 targets (part 4 of 4)
Solanum melongena, PlantRegMap

Method: promoter scan with the factor's binding motif, no further support

Genes with the motif in their promoter, continued:
Sme2.5_09116.1_g00001.1, Sme2.5_09118.1_g00001.1, Sme2.5_09122.1_g00001.1, Sme2.5_09122.1_g00003.1, Sme2.5_09142.1_g00001.1, Sme2.5_09168.1_g00002.1, Sme2.5_09192.1_g00001.1, Sme2.5_09196.1_g00002.1, Sme2.5_09212.1_g00004.1, Sme2.5_09213.1_g00003.1, Sme2.5_09217.1_g00001.1, Sme2.5_09223.1_g00001.1, Sme2.5_09253.1_g00002.1, Sme2.5_09253.1_g00003.1, Sme2.5_09267.1_g00002.1, Sme2.5_09268.1_g00001.1, Sme2.5_09269.1_g00002.1, Sme2.5_09299.1_g00001.1, Sme2.5_09299.1_g00002.1, Sme2.5_09308.1_g00004.1, Sme2.5_09319.1_g00001.1, Sme2.5_09326.1_g00001.1, Sme2.5_09328.1_g00001.1, Sme2.5_09339.1_g00001.1, Sme2.5_09347.1_g00002.1,
Sme2.5_09349.1_g00001.1, Sme2.5_09355.1_g00001.1, Sme2.5_09358.1_g00003.1, Sme2.5_09372.1_g00001.1, Sme2.5_09374.1_g00001.1, Sme2.5_09390.1_g00003.1, Sme2.5_09407.1_g00002.1, Sme2.5_09407.1_g00003.1, Sme2.5_09420.1_g00001.1, Sme2.5_09425.1_g00001.1, Sme2.5_09425.1_g00003.1, Sme2.5_09432.1_g00002.1, Sme2.5_09437.1_g00002.1, Sme2.5_09437.1_g00003.1, Sme2.5_09441.1_g00003.1, Sme2.5_09445.1_g00003.1, Sme2.5_09455.1_g00002.1, Sme2.5_09460.1_g00002.1, Sme2.5_09478.1_g00002.1, Sme2.5_09484.1_g00005.1, Sme2.5_09497.1_g00003.1, Sme2.5_09497.1_g00006.1, Sme2.5_09499.1_g00001.1, Sme2.5_09502.1_g00002.1, Sme2.5_09509.1_g00003.1,
Sme2.5_09516.1_g00001.1, Sme2.5_09516.1_g00003.1, Sme2.5_09524.1_g00003.1, Sme2.5_09545.1_g00002.1, Sme2.5_09554.1_g00004.1, Sme2.5_09555.1_g00002.1, Sme2.5_09562.1_g00002.1, Sme2.5_09567.1_g00001.1, Sme2.5_09575.1_g00001.1, Sme2.5_09575.1_g00002.1, Sme2.5_09579.1_g00004.1, Sme2.5_09630.1_g00001.1, Sme2.5_09630.1_g00002.1, Sme2.5_09638.1_g00002.1, Sme2.5_09644.1_g00002.1, Sme2.5_09656.1_g00002.1, Sme2.5_09656.1_g00003.1, Sme2.5_09659.1_g00001.1, Sme2.5_09674.1_g00001.1, Sme2.5_09722.1_g00001.1, Sme2.5_09731.1_g00001.1, Sme2.5_09742.1_g00002.1, Sme2.5_09751.1_g00003.1, Sme2.5_09772.1_g00002.1, Sme2.5_09774.1_g00002.1,
Sme2.5_09777.1_g00001.1, Sme2.5_09780.1_g00002.1, Sme2.5_09785.1_g00003.1, Sme2.5_09793.1_g00002.1, Sme2.5_09794.1_g00001.1, Sme2.5_09797.1_g00003.1, Sme2.5_09804.1_g00003.1, Sme2.5_09815.1_g00001.1, Sme2.5_09820.1_g00002.1, Sme2.5_09826.1_g00002.1, Sme2.5_09833.1_g00002.1, Sme2.5_09844.1_g00003.1, Sme2.5_09856.1_g00002.1, Sme2.5_09860.1_g00002.1, Sme2.5_09872.1_g00001.1, Sme2.5_09872.1_g00002.1, Sme2.5_09875.1_g00001.1, Sme2.5_09887.1_g00002.1, Sme2.5_09901.1_g00003.1, Sme2.5_09904.1_g00002.1, Sme2.5_09907.1_g00002.1, Sme2.5_09913.1_g00001.1, Sme2.5_09921.1_g00001.1, Sme2.5_09941.1_g00001.1, Sme2.5_09942.1_g00001.1,
Sme2.5_09942.1_g00002.1, Sme2.5_09954.1_g00002.1, Sme2.5_09982.1_g00002.1, Sme2.5_09988.1_g00001.1, Sme2.5_09995.1_g00002.1, Sme2.5_10003.1_g00001.1, Sme2.5_10015.1_g00002.1, Sme2.5_10020.1_g00002.1, Sme2.5_10044.1_g00002.1, Sme2.5_10058.1_g00001.1, Sme2.5_10087.1_g00001.1, Sme2.5_10087.1_g00002.1, Sme2.5_10106.1_g00002.1, Sme2.5_10135.1_g00003.1, Sme2.5_10140.1_g00003.1, Sme2.5_10156.1_g00001.1, Sme2.5_10184.1_g00002.1, Sme2.5_10185.1_g00001.1, Sme2.5_10190.1_g00002.1, Sme2.5_10195.1_g00001.1, Sme2.5_10207.1_g00001.1, Sme2.5_10219.1_g00004.1, Sme2.5_10233.1_g00002.1, Sme2.5_10236.1_g00004.1, Sme2.5_10236.1_g00005.1,
Sme2.5_10242.1_g00004.1, Sme2.5_10242.1_g00005.1, Sme2.5_10242.1_g00006.1, Sme2.5_10268.1_g00001.1, Sme2.5_10279.1_g00001.1, Sme2.5_10294.1_g00001.1, Sme2.5_10300.1_g00001.1, Sme2.5_10306.1_g00002.1, Sme2.5_10314.1_g00002.1, Sme2.5_10344.1_g00002.1, Sme2.5_10352.1_g00005.1, Sme2.5_10369.1_g00001.1, Sme2.5_10379.1_g00002.1, Sme2.5_10391.1_g00004.1, Sme2.5_10391.1_g00005.1, Sme2.5_10393.1_g00003.1, Sme2.5_10393.1_g00004.1, Sme2.5_10414.1_g00001.1, Sme2.5_10415.1_g00005.1, Sme2.5_10430.1_g00001.1, Sme2.5_10451.1_g00002.1, Sme2.5_10454.1_g00003.1, Sme2.5_10463.1_g00003.1, Sme2.5_10463.1_g00004.1, Sme2.5_10465.1_g00001.1,
Sme2.5_10468.1_g00006.1, Sme2.5_10471.1_g00002.1, Sme2.5_10487.1_g00003.1, Sme2.5_10494.1_g00002.1, Sme2.5_10509.1_g00001.1, Sme2.5_10514.1_g00002.1, Sme2.5_10525.1_g00002.1, Sme2.5_10525.1_g00004.1, Sme2.5_10525.1_g00005.1, Sme2.5_10535.1_g00002.1, Sme2.5_10541.1_g00001.1, Sme2.5_10541.1_g00002.1, Sme2.5_10561.1_g00005.1, Sme2.5_10564.1_g00002.1, Sme2.5_10564.1_g00003.1, Sme2.5_10575.1_g00002.1, Sme2.5_10635.1_g00001.1, Sme2.5_10649.1_g00003.1, Sme2.5_10649.1_g00004.1, Sme2.5_10649.1_g00005.1, Sme2.5_10653.1_g00003.1, Sme2.5_10667.1_g00001.1, Sme2.5_10672.1_g00001.1, Sme2.5_10745.1_g00001.1, Sme2.5_10750.1_g00001.1,
Sme2.5_10759.1_g00001.1, Sme2.5_10792.1_g00004.1, Sme2.5_10820.1_g00001.1, Sme2.5_10826.1_g00002.1, Sme2.5_10841.1_g00001.1, Sme2.5_10857.1_g00001.1, Sme2.5_10857.1_g00002.1, Sme2.5_10857.1_g00003.1, Sme2.5_10857.1_g00004.1, Sme2.5_10879.1_g00002.1, Sme2.5_10890.1_g00002.1, Sme2.5_10890.1_g00003.1, Sme2.5_10903.1_g00003.1, Sme2.5_10907.1_g00002.1, Sme2.5_10915.1_g00001.1, Sme2.5_10934.1_g00001.1, Sme2.5_10934.1_g00003.1, Sme2.5_10941.1_g00002.1, Sme2.5_10946.1_g00002.1, Sme2.5_10953.1_g00001.1, Sme2.5_10957.1_g00002.1, Sme2.5_10969.1_g00002.1, Sme2.5_10997.1_g00002.1, Sme2.5_10998.1_g00002.1, Sme2.5_11008.1_g00001.1,
Sme2.5_11028.1_g00001.1, Sme2.5_11028.1_g00005.1, Sme2.5_11030.1_g00002.1, Sme2.5_11030.1_g00003.1, Sme2.5_11037.1_g00001.1, Sme2.5_11047.1_g00004.1, Sme2.5_11065.1_g00002.1, Sme2.5_11068.1_g00001.1, Sme2.5_11071.1_g00001.1, Sme2.5_11077.1_g00002.1, Sme2.5_11078.1_g00001.1, Sme2.5_11081.1_g00001.1, Sme2.5_11101.1_g00002.1, Sme2.5_11116.1_g00003.1, Sme2.5_11116.1_g00004.1, Sme2.5_11130.1_g00001.1, Sme2.5_11147.1_g00003.1, Sme2.5_11155.1_g00005.1, Sme2.5_11157.1_g00001.1, Sme2.5_11159.1_g00005.1, Sme2.5_11163.1_g00001.1, Sme2.5_11173.1_g00001.1, Sme2.5_11186.1_g00003.1, Sme2.5_11192.1_g00001.1, Sme2.5_11202.1_g00001.1,
Sme2.5_11206.1_g00003.1, Sme2.5_11210.1_g00001.1, Sme2.5_11213.1_g00002.1, Sme2.5_11220.1_g00002.1, Sme2.5_11220.1_g00003.1, Sme2.5_11220.1_g00004.1, Sme2.5_11295.1_g00001.1, Sme2.5_11298.1_g00002.1, Sme2.5_11326.1_g00002.1, Sme2.5_11327.1_g00002.1, Sme2.5_11335.1_g00001.1, Sme2.5_11345.1_g00001.1, Sme2.5_11349.1_g00003.1, Sme2.5_11363.1_g00002.1, Sme2.5_11367.1_g00003.1, Sme2.5_11375.1_g00001.1, Sme2.5_11376.1_g00002.1, Sme2.5_11379.1_g00005.1, Sme2.5_11380.1_g00002.1, Sme2.5_11401.1_g00001.1, Sme2.5_11416.1_g00003.1, Sme2.5_11421.1_g00001.1, Sme2.5_11421.1_g00002.1, Sme2.5_11422.1_g00003.1, Sme2.5_11428.1_g00002.1,
Sme2.5_11474.1_g00002.1, Sme2.5_11480.1_g00002.1, Sme2.5_11488.1_g00001.1, Sme2.5_11491.1_g00001.1, Sme2.5_11494.1_g00001.1, Sme2.5_11506.1_g00001.1, Sme2.5_11506.1_g00002.1, Sme2.5_11506.1_g00005.1, Sme2.5_11533.1_g00001.1, Sme2.5_11570.1_g00002.1, Sme2.5_11582.1_g00001.1, Sme2.5_11603.1_g00002.1, Sme2.5_11610.1_g00001.1, Sme2.5_11616.1_g00001.1, Sme2.5_11620.1_g00002.1, Sme2.5_11622.1_g00003.1, Sme2.5_11650.1_g00001.1, Sme2.5_11682.1_g00003.1, Sme2.5_11698.1_g00001.1, Sme2.5_11703.1_g00002.1, Sme2.5_11708.1_g00004.1, Sme2.5_11708.1_g00005.1, Sme2.5_11715.1_g00001.1, Sme2.5_11722.1_g00001.1, Sme2.5_11736.1_g00002.1,
Sme2.5_11738.1_g00003.1, Sme2.5_11741.1_g00001.1, Sme2.5_11745.1_g00001.1, Sme2.5_11756.1_g00001.1, Sme2.5_11768.1_g00001.1, Sme2.5_11779.1_g00001.1, Sme2.5_11792.1_g00003.1, Sme2.5_11811.1_g00001.1, Sme2.5_11834.1_g00001.1, Sme2.5_11854.1_g00001.1, Sme2.5_11854.1_g00002.1, Sme2.5_11856.1_g00002.1, Sme2.5_11870.1_g00001.1, Sme2.5_11876.1_g00005.1, Sme2.5_11883.1_g00001.1, Sme2.5_11911.1_g00002.1, Sme2.5_11926.1_g00002.1, Sme2.5_11929.1_g00002.1, Sme2.5_11932.1_g00003.1, Sme2.5_11932.1_g00004.1, Sme2.5_11939.1_g00002.1, Sme2.5_11947.1_g00001.1, Sme2.5_11966.1_g00001.1, Sme2.5_11981.1_g00001.1, Sme2.5_11982.1_g00001.1,
Sme2.5_11991.1_g00001.1, Sme2.5_11996.1_g00002.1, Sme2.5_12031.1_g00004.1, Sme2.5_12038.1_g00003.1, Sme2.5_12046.1_g00003.1, Sme2.5_12054.1_g00004.1, Sme2.5_12068.1_g00001.1, Sme2.5_12068.1_g00002.1, Sme2.5_12083.1_g00002.1, Sme2.5_12086.1_g00001.1, Sme2.5_12100.1_g00001.1, Sme2.5_12100.1_g00003.1, Sme2.5_12100.1_g00004.1, Sme2.5_12101.1_g00001.1, Sme2.5_12102.1_g00001.1, Sme2.5_12126.1_g00003.1, Sme2.5_12127.1_g00002.1, Sme2.5_12131.1_g00001.1, Sme2.5_12135.1_g00001.1, Sme2.5_12140.1_g00003.1, Sme2.5_12140.1_g00005.1, Sme2.5_12140.1_g00006.1, Sme2.5_12156.1_g00001.1, Sme2.5_12156.1_g00002.1, Sme2.5_12157.1_g00002.1,
Sme2.5_12195.1_g00001.1, Sme2.5_12202.1_g00001.1, Sme2.5_12207.1_g00002.1, Sme2.5_12214.1_g00001.1, Sme2.5_12229.1_g00003.1, Sme2.5_12239.1_g00001.1, Sme2.5_12252.1_g00001.1, Sme2.5_12256.1_g00001.1, Sme2.5_12258.1_g00001.1, Sme2.5_12262.1_g00002.1, Sme2.5_12265.1_g00002.1, Sme2.5_12277.1_g00001.1, Sme2.5_12293.1_g00002.1, Sme2.5_12306.1_g00002.1, Sme2.5_12306.1_g00004.1, Sme2.5_12306.1_g00005.1, Sme2.5_12314.1_g00001.1, Sme2.5_12328.1_g00001.1, Sme2.5_12345.1_g00001.1, Sme2.5_12366.1_g00003.1, Sme2.5_12383.1_g00001.1, Sme2.5_12391.1_g00001.1, Sme2.5_12391.1_g00002.1, Sme2.5_12406.1_g00001.1, Sme2.5_12456.1_g00001.1,
Sme2.5_12459.1_g00001.1, Sme2.5_12479.1_g00002.1, Sme2.5_12490.1_g00002.1, Sme2.5_12519.1_g00003.1, Sme2.5_12522.1_g00001.1, Sme2.5_12523.1_g00001.1, Sme2.5_12537.1_g00002.1, Sme2.5_12547.1_g00002.1, Sme2.5_12550.1_g00002.1, Sme2.5_12550.1_g00003.1, Sme2.5_12553.1_g00001.1, Sme2.5_12574.1_g00003.1, Sme2.5_12581.1_g00003.1, Sme2.5_12596.1_g00001.1, Sme2.5_12599.1_g00001.1, Sme2.5_12621.1_g00001.1, Sme2.5_12635.1_g00003.1, Sme2.5_12644.1_g00001.1, Sme2.5_12646.1_g00002.1, Sme2.5_12647.1_g00002.1, Sme2.5_12657.1_g00001.1, Sme2.5_12699.1_g00003.1, Sme2.5_12699.1_g00004.1, Sme2.5_12713.1_g00001.1, Sme2.5_12729.1_g00002.1,
Sme2.5_12772.1_g00001.1, Sme2.5_12777.1_g00001.1, Sme2.5_12792.1_g00001.1, Sme2.5_12797.1_g00001.1, Sme2.5_12819.1_g00004.1, Sme2.5_12820.1_g00001.1, Sme2.5_12820.1_g00003.1, Sme2.5_12840.1_g00001.1, Sme2.5_12847.1_g00002.1, Sme2.5_12857.1_g00001.1, Sme2.5_12868.1_g00002.1, Sme2.5_12870.1_g00002.1, Sme2.5_12872.1_g00001.1, Sme2.5_12872.1_g00002.1, Sme2.5_12874.1_g00001.1, Sme2.5_12881.1_g00002.1, Sme2.5_12909.1_g00001.1, Sme2.5_12910.1_g00002.1, Sme2.5_12915.1_g00002.1, Sme2.5_12927.1_g00002.1, Sme2.5_12948.1_g00001.1, Sme2.5_12966.1_g00001.1, Sme2.5_12966.1_g00002.1, Sme2.5_12980.1_g00001.1, Sme2.5_12989.1_g00002.1,
Sme2.5_12990.1_g00001.1, Sme2.5_13005.1_g00001.1, Sme2.5_13013.1_g00001.1, Sme2.5_13028.1_g00001.1, Sme2.5_13038.1_g00003.1, Sme2.5_13040.1_g00001.1, Sme2.5_13041.1_g00001.1, Sme2.5_13041.1_g00002.1, Sme2.5_13056.1_g00001.1, Sme2.5_13063.1_g00001.1, Sme2.5_13126.1_g00002.1, Sme2.5_13144.1_g00001.1, Sme2.5_13146.1_g00001.1, Sme2.5_13150.1_g00003.1, Sme2.5_13156.1_g00003.1, Sme2.5_13161.1_g00001.1, Sme2.5_13211.1_g00001.1, Sme2.5_13252.1_g00001.1, Sme2.5_13252.1_g00002.1, Sme2.5_13273.1_g00001.1, Sme2.5_13287.1_g00002.1, Sme2.5_13287.1_g00003.1, Sme2.5_13331.1_g00003.1, Sme2.5_13348.1_g00001.1, Sme2.5_13361.1_g00001.1,
Sme2.5_13372.1_g00001.1, Sme2.5_13374.1_g00004.1, Sme2.5_13376.1_g00001.1, Sme2.5_13395.1_g00002.1, Sme2.5_13413.1_g00001.1, Sme2.5_13427.1_g00001.1, Sme2.5_13429.1_g00001.1, Sme2.5_13441.1_g00002.1, Sme2.5_13458.1_g00001.1, Sme2.5_13464.1_g00002.1, Sme2.5_13504.1_g00002.1, Sme2.5_13512.1_g00001.1, Sme2.5_13535.1_g00002.1, Sme2.5_13546.1_g00001.1, Sme2.5_13578.1_g00001.1, Sme2.5_13600.1_g00002.1, Sme2.5_13638.1_g00001.1, Sme2.5_13644.1_g00001.1, Sme2.5_13653.1_g00002.1, Sme2.5_13665.1_g00001.1, Sme2.5_13669.1_g00001.1, Sme2.5_13675.1_g00002.1, Sme2.5_13716.1_g00001.1, Sme2.5_13773.1_g00002.1, Sme2.5_13789.1_g00001.1,
Sme2.5_13789.1_g00002.1, Sme2.5_13796.1_g00001.1, Sme2.5_13809.1_g00001.1, Sme2.5_13833.1_g00004.1, Sme2.5_13845.1_g00002.1, Sme2.5_13856.1_g00002.1, Sme2.5_13874.1_g00002.1, Sme2.5_13877.1_g00002.1, Sme2.5_13888.1_g00001.1, Sme2.5_13897.1_g00001.1, Sme2.5_13899.1_g00001.1, Sme2.5_13904.1_g00001.1, Sme2.5_13913.1_g00002.1, Sme2.5_13913.1_g00004.1, Sme2.5_13930.1_g00001.1, Sme2.5_13943.1_g00001.1, Sme2.5_13986.1_g00001.1, Sme2.5_13987.1_g00003.1, Sme2.5_13987.1_g00004.1, Sme2.5_13987.1_g00005.1, Sme2.5_13987.1_g00006.1, Sme2.5_13995.1_g00002.1, Sme2.5_14004.1_g00001.1, Sme2.5_14004.1_g00002.1, Sme2.5_14004.1_g00004.1,
Sme2.5_14005.1_g00001.1, Sme2.5_14015.1_g00001.1, Sme2.5_14042.1_g00002.1, Sme2.5_14047.1_g00002.1, Sme2.5_14059.1_g00001.1, Sme2.5_14075.1_g00002.1, Sme2.5_14075.1_g00003.1, Sme2.5_14129.1_g00002.1, Sme2.5_14134.1_g00001.1, Sme2.5_14136.1_g00002.1, Sme2.5_14165.1_g00001.1, Sme2.5_14205.1_g00001.1, Sme2.5_14210.1_g00002.1, Sme2.5_14212.1_g00001.1, Sme2.5_14241.1_g00001.1, Sme2.5_14265.1_g00001.1, Sme2.5_14273.1_g00001.1, Sme2.5_14288.1_g00001.1, Sme2.5_14301.1_g00001.1, Sme2.5_14352.1_g00001.1, Sme2.5_14361.1_g00002.1, Sme2.5_14363.1_g00002.1, Sme2.5_14380.1_g00001.1, Sme2.5_14390.1_g00002.1, Sme2.5_14397.1_g00002.1,
Sme2.5_14399.1_g00002.1, Sme2.5_14425.1_g00001.1, Sme2.5_14436.1_g00001.1, Sme2.5_14444.1_g00002.1, Sme2.5_14479.1_g00002.1, Sme2.5_14484.1_g00002.1, Sme2.5_14486.1_g00001.1, Sme2.5_14501.1_g00002.1, Sme2.5_14509.1_g00002.1, Sme2.5_14565.1_g00001.1, Sme2.5_14565.1_g00003.1, Sme2.5_14573.1_g00001.1, Sme2.5_14581.1_g00002.1, Sme2.5_14605.1_g00001.1, Sme2.5_14612.1_g00003.1, Sme2.5_14652.1_g00002.1, Sme2.5_14658.1_g00002.1, Sme2.5_14667.1_g00001.1, Sme2.5_14675.1_g00001.1, Sme2.5_14676.1_g00003.1, Sme2.5_14707.1_g00001.1, Sme2.5_14720.1_g00002.1, Sme2.5_14757.1_g00001.1, Sme2.5_14804.1_g00003.1, Sme2.5_14804.1_g00004.1,
Sme2.5_14807.1_g00003.1, Sme2.5_14895.1_g00002.1, Sme2.5_14902.1_g00002.1, Sme2.5_14933.1_g00001.1, Sme2.5_14952.1_g00001.1, Sme2.5_14953.1_g00004.1, Sme2.5_14980.1_g00002.1, Sme2.5_14980.1_g00005.1, Sme2.5_14989.1_g00002.1, Sme2.5_15009.1_g00001.1, Sme2.5_15010.1_g00001.1, Sme2.5_15036.1_g00001.1, Sme2.5_15047.1_g00001.1, Sme2.5_15047.1_g00002.1, Sme2.5_15058.1_g00001.1, Sme2.5_15076.1_g00001.1, Sme2.5_15076.1_g00002.1, Sme2.5_15091.1_g00001.1, Sme2.5_15107.1_g00001.1, Sme2.5_15126.1_g00001.1, Sme2.5_15129.1_g00001.1, Sme2.5_15160.1_g00001.1, Sme2.5_15182.1_g00001.1, Sme2.5_15187.1_g00001.1, Sme2.5_15240.1_g00001.1,
Sme2.5_15257.1_g00001.1, Sme2.5_15267.1_g00001.1, Sme2.5_15286.1_g00003.1, Sme2.5_15315.1_g00002.1, Sme2.5_15318.1_g00001.1, Sme2.5_15318.1_g00002.1, Sme2.5_15323.1_g00001.1, Sme2.5_15360.1_g00002.1, Sme2.5_15360.1_g00003.1, Sme2.5_15362.1_g00001.1, Sme2.5_15365.1_g00001.1, Sme2.5_15396.1_g00001.1, Sme2.5_15403.1_g00001.1, Sme2.5_15453.1_g00002.1, Sme2.5_15474.1_g00001.1, Sme2.5_15516.1_g00002.1, Sme2.5_15534.1_g00002.1, Sme2.5_15564.1_g00002.1, Sme2.5_15597.1_g00001.1, Sme2.5_15602.1_g00001.1, Sme2.5_15637.1_g00001.1, Sme2.5_15647.1_g00001.1, Sme2.5_15649.1_g00004.1, Sme2.5_15653.1_g00001.1, Sme2.5_15696.1_g00002.1,
Sme2.5_15708.1_g00001.1, Sme2.5_15708.1_g00002.1, Sme2.5_15762.1_g00001.1, Sme2.5_15799.1_g00001.1, Sme2.5_15801.1_g00001.1, Sme2.5_15805.1_g00002.1, Sme2.5_15808.1_g00001.1, Sme2.5_15810.1_g00001.1, Sme2.5_15810.1_g00002.1, Sme2.5_15810.1_g00003.1, Sme2.5_15826.1_g00001.1, Sme2.5_15865.1_g00001.1, Sme2.5_15976.1_g00001.1, Sme2.5_15978.1_g00002.1, Sme2.5_16008.1_g00001.1, Sme2.5_16018.1_g00002.1, Sme2.5_16049.1_g00001.1, Sme2.5_16060.1_g00001.1, Sme2.5_16073.1_g00001.1, Sme2.5_16102.1_g00002.1, Sme2.5_16121.1_g00002.1, Sme2.5_16128.1_g00002.1, Sme2.5_16150.1_g00001.1, Sme2.5_16156.1_g00002.1, Sme2.5_16183.1_g00001.1,
Sme2.5_16184.1_g00003.1, Sme2.5_16184.1_g00005.1, Sme2.5_16207.1_g00001.1, Sme2.5_16207.1_g00004.1, Sme2.5_16214.1_g00003.1, Sme2.5_16236.1_g00001.1, Sme2.5_16279.1_g00001.1, Sme2.5_16310.1_g00001.1, Sme2.5_16314.1_g00001.1, Sme2.5_16330.1_g00001.1, Sme2.5_16330.1_g00002.1, Sme2.5_16362.1_g00001.1, Sme2.5_16510.1_g00002.1, Sme2.5_16525.1_g00002.1, Sme2.5_16525.1_g00003.1, Sme2.5_16526.1_g00002.1, Sme2.5_16546.1_g00001.1, Sme2.5_16549.1_g00002.1, Sme2.5_16556.1_g00001.1, Sme2.5_16581.1_g00001.1, Sme2.5_16599.1_g00001.1, Sme2.5_16619.1_g00002.1, Sme2.5_16664.1_g00002.1, Sme2.5_16665.1_g00001.1, Sme2.5_16682.1_g00001.1,
Sme2.5_16683.1_g00001.1, Sme2.5_16689.1_g00001.1, Sme2.5_16723.1_g00001.1, Sme2.5_16735.1_g00001.1, Sme2.5_16790.1_g00003.1, Sme2.5_16862.1_g00001.1, Sme2.5_16875.1_g00001.1, Sme2.5_16877.1_g00001.1, Sme2.5_16878.1_g00001.1, Sme2.5_16891.1_g00001.1, Sme2.5_16897.1_g00001.1, Sme2.5_16908.1_g00001.1, Sme2.5_16932.1_g00003.1, Sme2.5_16938.1_g00002.1, Sme2.5_16948.1_g00001.1, Sme2.5_17012.1_g00002.1, Sme2.5_17035.1_g00001.1, Sme2.5_17065.1_g00001.1, Sme2.5_17072.1_g00003.1, Sme2.5_17085.1_g00001.1, Sme2.5_17092.1_g00002.1, Sme2.5_17107.1_g00001.1, Sme2.5_17122.1_g00003.1, Sme2.5_17192.1_g00001.1, Sme2.5_17211.1_g00001.1,
Sme2.5_17228.1_g00001.1, Sme2.5_17229.1_g00002.1, Sme2.5_17233.1_g00001.1, Sme2.5_17270.1_g00001.1, Sme2.5_17302.1_g00001.1, Sme2.5_17325.1_g00001.1, Sme2.5_17334.1_g00001.1, Sme2.5_17388.1_g00001.1, Sme2.5_17419.1_g00001.1, Sme2.5_17429.1_g00001.1, Sme2.5_17460.1_g00001.1, Sme2.5_17471.1_g00002.1, Sme2.5_17473.1_g00002.1, Sme2.5_17489.1_g00001.1, Sme2.5_17489.1_g00002.1, Sme2.5_17529.1_g00001.1, Sme2.5_17710.1_g00001.1, Sme2.5_17711.1_g00001.1, Sme2.5_17743.1_g00002.1, Sme2.5_17749.1_g00001.1, Sme2.5_17749.1_g00002.1, Sme2.5_17749.1_g00003.1, Sme2.5_17749.1_g00004.1, Sme2.5_17749.1_g00006.1, Sme2.5_17765.1_g00001.1,
Sme2.5_17802.1_g00002.1, Sme2.5_17817.1_g00001.1, Sme2.5_17853.1_g00001.1, Sme2.5_17853.1_g00002.1, Sme2.5_17857.1_g00001.1, Sme2.5_17866.1_g00002.1, Sme2.5_17890.1_g00001.1, Sme2.5_17902.1_g00001.1, Sme2.5_17932.1_g00001.1, Sme2.5_17980.1_g00003.1, Sme2.5_17983.1_g00001.1, Sme2.5_18085.1_g00001.1, Sme2.5_18109.1_g00001.1, Sme2.5_18155.1_g00001.1, Sme2.5_18208.1_g00001.1, Sme2.5_18208.1_g00002.1, Sme2.5_18210.1_g00002.1, Sme2.5_18272.1_g00001.1, Sme2.5_18314.1_g00001.1, Sme2.5_18319.1_g00001.1, Sme2.5_18338.1_g00003.1, Sme2.5_18338.1_g00004.1, Sme2.5_18358.1_g00001.1, Sme2.5_18397.1_g00002.1, Sme2.5_18406.1_g00001.1,
Sme2.5_18497.1_g00001.1, Sme2.5_18505.1_g00001.1, Sme2.5_18514.1_g00001.1, Sme2.5_18568.1_g00002.1, Sme2.5_18572.1_g00001.1, Sme2.5_18578.1_g00001.1, Sme2.5_18583.1_g00001.1, Sme2.5_18594.1_g00001.1, Sme2.5_18597.1_g00001.1, Sme2.5_18623.1_g00002.1, Sme2.5_18713.1_g00001.1, Sme2.5_18713.1_g00002.1, Sme2.5_18739.1_g00001.1, Sme2.5_18769.1_g00001.1, Sme2.5_18776.1_g00001.1, Sme2.5_18790.1_g00001.1, Sme2.5_18790.1_g00002.1, Sme2.5_18799.1_g00001.1, Sme2.5_18801.1_g00001.1, Sme2.5_18814.1_g00001.1, Sme2.5_18840.1_g00001.1, Sme2.5_18847.1_g00002.1, Sme2.5_18878.1_g00002.1, Sme2.5_18917.1_g00001.1, Sme2.5_18930.1_g00002.1,
Sme2.5_19056.1_g00001.1, Sme2.5_19091.1_g00001.1, Sme2.5_19095.1_g00001.1, Sme2.5_19099.1_g00001.1, Sme2.5_19172.1_g00001.1, Sme2.5_19304.1_g00002.1, Sme2.5_19308.1_g00001.1, Sme2.5_19403.1_g00001.1, Sme2.5_19472.1_g00002.1, Sme2.5_19472.1_g00003.1, Sme2.5_19543.1_g00001.1, Sme2.5_19593.1_g00001.1, Sme2.5_19704.1_g00001.1, Sme2.5_19725.1_g00001.1, Sme2.5_19793.1_g00001.1, Sme2.5_19839.1_g00001.1, Sme2.5_19889.1_g00001.1, Sme2.5_19952.1_g00002.1, Sme2.5_20114.1_g00001.1, Sme2.5_20167.1_g00001.1, Sme2.5_20198.1_g00001.1, Sme2.5_20256.1_g00001.1, Sme2.5_20263.1_g00001.1, Sme2.5_20392.1_g00001.1, Sme2.5_20392.1_g00002.1,
Sme2.5_20397.1_g00001.1, Sme2.5_20400.1_g00001.1, Sme2.5_20466.1_g00001.1, Sme2.5_20485.1_g00001.1, Sme2.5_20485.1_g00002.1, Sme2.5_20546.1_g00001.1, Sme2.5_20563.1_g00001.1, Sme2.5_20603.1_g00003.1, Sme2.5_20604.1_g00001.1, Sme2.5_20631.1_g00002.1, Sme2.5_20647.1_g00001.1, Sme2.5_20662.1_g00001.1, Sme2.5_20702.1_g00001.1, Sme2.5_20838.1_g00001.1, Sme2.5_20874.1_g00001.1, Sme2.5_20886.1_g00001.1, Sme2.5_20889.1_g00001.1, Sme2.5_20920.1_g00002.1, Sme2.5_20949.1_g00001.1, Sme2.5_20949.1_g00002.1, Sme2.5_20965.1_g00001.1, Sme2.5_21048.1_g00001.1, Sme2.5_21055.1_g00001.1, Sme2.5_21076.1_g00001.1, Sme2.5_21103.1_g00001.1,
Sme2.5_21119.1_g00001.1, Sme2.5_21255.1_g00001.1, Sme2.5_21270.1_g00002.1, Sme2.5_21282.1_g00001.1, Sme2.5_21368.1_g00001.1, Sme2.5_21409.1_g00002.1, Sme2.5_21440.1_g00001.1, Sme2.5_21440.1_g00002.1, Sme2.5_21481.1_g00002.1, Sme2.5_21500.1_g00002.1, Sme2.5_21511.1_g00001.1, Sme2.5_21529.1_g00001.1, Sme2.5_21554.1_g00001.1, Sme2.5_21584.1_g00001.1, Sme2.5_21630.1_g00001.1, Sme2.5_21782.1_g00001.1, Sme2.5_21994.1_g00001.1, Sme2.5_21994.1_g00002.1, Sme2.5_22007.1_g00001.1, Sme2.5_22045.1_g00002.1, Sme2.5_22130.1_g00001.1, Sme2.5_22137.1_g00002.1, Sme2.5_22153.1_g00001.1, Sme2.5_22227.1_g00001.1, Sme2.5_22227.1_g00002.1,
Sme2.5_22239.1_g00001.1, Sme2.5_22305.1_g00001.1, Sme2.5_22335.1_g00001.1, Sme2.5_22369.1_g00001.1, Sme2.5_22430.1_g00001.1, Sme2.5_22438.1_g00001.1, Sme2.5_22466.1_g00002.1, Sme2.5_22522.1_g00001.1, Sme2.5_22567.1_g00001.1, Sme2.5_22608.1_g00001.1, Sme2.5_22725.1_g00001.1, Sme2.5_22855.1_g00001.1, Sme2.5_22863.1_g00001.1, Sme2.5_22961.1_g00001.1, Sme2.5_23008.1_g00001.1, Sme2.5_23016.1_g00001.1, Sme2.5_23056.1_g00001.1, Sme2.5_23060.1_g00001.1, Sme2.5_23223.1_g00001.1, Sme2.5_23226.1_g00001.1, Sme2.5_23227.1_g00002.1, Sme2.5_23246.1_g00001.1, Sme2.5_23247.1_g00001.1, Sme2.5_23335.1_g00002.1, Sme2.5_23441.1_g00001.1,
Sme2.5_23449.1_g00001.1, Sme2.5_23478.1_g00001.1, Sme2.5_23496.1_g00001.1, Sme2.5_23511.1_g00001.1, Sme2.5_23537.1_g00001.1, Sme2.5_23543.1_g00001.1, Sme2.5_23612.1_g00001.1, Sme2.5_23700.1_g00001.1, Sme2.5_23727.1_g00001.1, Sme2.5_23763.1_g00001.1, Sme2.5_23848.1_g00001.1, Sme2.5_23859.1_g00001.1, Sme2.5_23859.1_g00002.1, Sme2.5_23862.1_g00001.1, Sme2.5_23923.1_g00001.1, Sme2.5_23958.1_g00001.1, Sme2.5_24021.1_g00002.1, Sme2.5_24041.1_g00002.1, Sme2.5_24070.1_g00001.1, Sme2.5_24078.1_g00001.1, Sme2.5_24122.1_g00001.1, Sme2.5_24172.1_g00001.1, Sme2.5_24195.1_g00001.1, Sme2.5_24239.1_g00001.1, Sme2.5_24245.1_g00001.1,
Sme2.5_24261.1_g00001.1, Sme2.5_24311.1_g00001.1, Sme2.5_24343.1_g00001.1, Sme2.5_24379.1_g00001.1, Sme2.5_24475.1_g00001.1, Sme2.5_24562.1_g00001.1, Sme2.5_24586.1_g00001.1, Sme2.5_24644.1_g00001.1, Sme2.5_24680.1_g00001.1, Sme2.5_24727.1_g00001.1, Sme2.5_24737.1_g00001.1, Sme2.5_24767.1_g00001.1, Sme2.5_24799.1_g00001.1, Sme2.5_24868.1_g00001.1, Sme2.5_24872.1_g00001.1, Sme2.5_24961.1_g00001.1, Sme2.5_24967.1_g00001.1, Sme2.5_24975.1_g00001.1, Sme2.5_25003.1_g00001.1, Sme2.5_25014.1_g00001.1, Sme2.5_25019.1_g00001.1, Sme2.5_25042.1_g00001.1, Sme2.5_25152.1_g00001.1, Sme2.5_25217.1_g00001.1, Sme2.5_25218.1_g00001.1,
Sme2.5_25220.1_g00001.1, Sme2.5_25270.1_g00001.1, Sme2.5_25292.1_g00001.1, Sme2.5_25311.1_g00001.1, Sme2.5_25319.1_g00001.1, Sme2.5_25501.1_g00001.1, Sme2.5_25594.1_g00001.1, Sme2.5_25638.1_g00001.1, Sme2.5_25718.1_g00002.1, Sme2.5_25824.1_g00001.1, Sme2.5_25958.1_g00001.1, Sme2.5_26142.1_g00001.1, Sme2.5_26220.1_g00001.1, Sme2.5_26253.1_g00001.1, Sme2.5_26276.1_g00001.1, Sme2.5_26404.1_g00001.1, Sme2.5_26510.1_g00001.1, Sme2.5_26529.1_g00001.1, Sme2.5_26540.1_g00001.1, Sme2.5_26540.1_g00002.1, Sme2.5_26557.1_g00001.1, Sme2.5_26829.1_g00001.1, Sme2.5_26936.1_g00001.1, Sme2.5_26951.1_g00001.1, Sme2.5_26993.1_g00001.1,
Sme2.5_27027.1_g00001.1, Sme2.5_27027.1_g00002.1, Sme2.5_27069.1_g00001.1, Sme2.5_27190.1_g00001.1, Sme2.5_27220.1_g00002.1, Sme2.5_27252.1_g00001.1, Sme2.5_27290.1_g00001.1, Sme2.5_27332.1_g00001.1, Sme2.5_27462.1_g00001.1, Sme2.5_27518.1_g00001.1, Sme2.5_27596.1_g00001.1, Sme2.5_27641.1_g00002.1, Sme2.5_27733.1_g00001.1, Sme2.5_27751.1_g00001.1, Sme2.5_27926.1_g00001.1, Sme2.5_27928.1_g00001.1, Sme2.5_28014.1_g00001.1, Sme2.5_28015.1_g00001.1, Sme2.5_28056.1_g00001.1, Sme2.5_28156.1_g00001.1, Sme2.5_28353.1_g00001.1, Sme2.5_28434.1_g00001.1, Sme2.5_28578.1_g00001.1, Sme2.5_28742.1_g00001.1, Sme2.5_28802.1_g00001.1,
Sme2.5_28812.1_g00001.1, Sme2.5_28831.1_g00001.1, Sme2.5_28891.1_g00001.1, Sme2.5_28919.1_g00001.1, Sme2.5_28950.1_g00001.1, Sme2.5_28973.1_g00001.1, Sme2.5_29122.1_g00001.1, Sme2.5_29132.1_g00001.1, Sme2.5_29132.1_g00002.1, Sme2.5_29337.1_g00001.1, Sme2.5_29368.1_g00001.1, Sme2.5_29617.1_g00001.1, Sme2.5_29642.1_g00001.1, Sme2.5_29739.1_g00001.1, Sme2.5_29867.1_g00001.1, Sme2.5_29936.1_g00001.1, Sme2.5_29938.1_g00001.1, Sme2.5_29970.1_g00001.1, Sme2.5_30127.1_g00001.1, Sme2.5_30191.1_g00001.1, Sme2.5_30280.1_g00001.1, Sme2.5_30307.1_g00001.1, Sme2.5_30341.1_g00001.1, Sme2.5_30403.1_g00001.1, Sme2.5_30564.1_g00001.1,
Sme2.5_30625.1_g00001.1, Sme2.5_30764.1_g00001.1, Sme2.5_30850.1_g00001.1, Sme2.5_30953.1_g00001.1, Sme2.5_31572.1_g00001.1, Sme2.5_31641.1_g00001.1, Sme2.5_31741.1_g00001.1, Sme2.5_32010.1_g00001.1, Sme2.5_32012.1_g00001.1, Sme2.5_32272.1_g00001.1, Sme2.5_32449.1_g00001.1, Sme2.5_33147.1_g00001.1, Sme2.5_33155.1_g00001.1, Sme2.5_33206.1_g00001.1, Sme2.5_33278.1_g00001.1, Sme2.5_33628.1_g00001.1, Sme2.5_33849.1_g00001.1
